One subsystem of 1940621.7 (emmamglass/ProbioticsAndWomensHealth), a genome-scale metabolic model of Pseudomonas alloputida: 3 reactions and 4 genes.
The model file names no subsystems; reactions are grouped by the subsystem or pathway that their identifiers have in BiGG, VMH, KEGG or MetaCyc, so a group may be only a fragment of its pathway.
Identifiers like noa:BKM31_32915 are KEGG genes, often of other species, which seem to stand in for this genome's matching genes.

reaction | equation | compartment | EC | gene rule | PMID
Beta-D-Glucosyl-2-Coumarinate Glucohydrolase | beta-D-Glucosyl-2-coumarinate + H2O <=> 2-Coumarinate + beta-D-Glucose | cytosol | 3.2.1.21 | noa:BKM31_32915 or now:GBF35_11770 or ppu:PP_1403 | -
phenylacrylic acid decarboxylase | 4-Coumarate + H+ => 4-Vinylphenol + CO2 | cytosol | 4.1.1.- | ppu:PP_0548 | -
rxn02415 | Caffeate + H+ => 3,4-Dihydroxystyrene + CO2 | cytosol | 4.1.1.- | ppu:PP_0548 | -

Genes: noa:BKM31_32915, now:GBF35_11770, ppu:PP_1403, ppu:PP_0548

Subsystem: Phenylpropanoid biosynthesis